# Dioxin degradation - Pseudomonas qingdaonensis
KEGG pathway pqi00621
Organism: Pseudomonas qingdaonensis (Prokaryotes > Bacteria > other Gammaproteobacteria > Pseudomonas)
Genes are placed on KEGG's reference pathway by orthology. The organism may not use every step.
Only part of this genome's gene assignments is listed here.
Class: Metabolism > Xenobiotics biodegradation and metabolism

Reactions:
4-Hydroxy-2-oxopentanoate => Pyruvate + Acetaldehyde. Acetaldehyde + Pyruvate <=> 4-Hydroxy-2-oxopentanoate (R00750, EC 4.1.3.39). Catalysed by 4-hydroxy 2-oxovalerate aldolase: dmpG (KH389_15725).
Acetaldehyde => Acetyl-CoA. Acetaldehyde + CoA + NAD+ <=> Acetyl-CoA + NADH + H+ (R00228, EC 1.2.1.10). Catalysed by acetaldehyde dehydrogenase: KH389_15730.
2-Hydroxymuconate <=> gamma-Oxalocrotonate (R03966, EC 5.3.2.6). Catalysed by 4-oxalocrotonate tautomerase: KH389_16195, KH389_17195, KH389_17405.
